AMP biosynthesis via salvage pathway in Brenneria salicis ATCC 15712 = DSM 30166

Class: Purine metabolism. Proteins placed by automatic annotation (unreviewed entries).

Sub-pathway: AMP from ADP
Step 1 of 1: adenylate kinase (EC 2.7.4.3). Genes: adk (DES54_101182, A0A366IEI4)
  AMP + ATP = 2 ADP [RHEA:12973]

Sub-pathway: AMP from adenine
Step 1 of 1: adenine phosphoribosyltransferase (EC 2.4.2.7). Genes: apt (DES54_101187, A0A366IBI2)
  AMP + diphosphate = 5-phospho-alpha-D-ribose 1-diphosphate + adenine [RHEA:16609]
